One subsystem of 9755 (GEMsforTrophicLevels), a genome-scale metabolic model of Physeter macrocephalus: 107 reactions and 151 genes.

1. HMR_3998, EC 3.6.1.5, 3.6.1.6
   ADP + H2O => AMP + H+ + Pi  (cytosol)
   Genes: ENTPD6 or ENTPD4 or ENTPD2 or ENTPD8 or ENTPD3 or ENTPD5 or ENSPCTG00005022353 or ENTPD1
   Evidence: PMID 11278936

2. HMR_4000, EC 4.6.1.1, 4.6.1.2
   ATP => cAMP + PPi  (cytosol)
   Genes: (GUCY1A1 and GUCY1B1) or ADCY1 or ADCY2 or ADCY10 or GUCY1A2 or ADCY5 or ADCY6 or GUCY2C or ADCY7 or GUCY2D or NPR1 or GUCY2F or NPR2 or LOC114485585 or ADCY8 or ADCY3 or ADCY4 or ENSPCTG00005022021
   Evidence: PMID 10966920, 15659711

3. HMR_4014, EC 3.1.4.17
   cAMP + H2O => AMP + H+  (cytosol)
   Genes: PDE6A or PDE10A or PDE8B or PDE7B or PDE11A or PDE1C or PDE7A or LOC102986245 or ENSPCTG00005006523 or PDE5A or PDE6B or PDE4D or PDE6H or PDE1A or PDE3B or PDE9A or PDE3A or PDE2A or PDE6D or LOC102982019 or IL18BP or PDE4B or PDE4C or PDE6G or PDE6C or PDE8A
   Evidence: PMID 10441464, 11368177, 14604994, 17324123, 3007144

4. HMR_4002, EC 2.7.4.3
   2 ADP <=> AMP + ATP  (cytosol)
   Genes: AK2 or AK6 or LOC102990948 or AK3 or AK1 or ENSPCTG00005011109 or AK5 or AK7 or AK4
   Evidence: PMID 16798851, 1969292, 211388, 6182143, 6244157

5. HMR_4004, EC 2.7.4.3
   2 ADP <=> AMP + ATP  (mitochondria)
   Genes: AK2 or AK6 or LOC102990948 or AK3 or AK1 or ENSPCTG00005011109 or AK5 or AK7 or AK4
   Evidence: PMID 16798851, 1969292, 211388, 6182143, 6244157

6. HMR_4010, EC 3.1.3.5
   AMP + H2O => adenosine + Pi  (cytosol)
   Genes: NT5C1A or NT5C3A or NT5M or NT5C or NT5C1B or NT5E or RBAK or NT5C2 or NT5C3B
   Evidence: PMID 1550832

7. HMR_4012, EC 2.7.1.20, 2.7.1.74
   adenosine + ATP => ADP + AMP + H+  (cytosol)
   Genes: DCK or ADK
   Evidence: PMID 132087, 3030413, 6315069

8. HMR_4481, EC 3.5.4.4
   adenosine + H2O => inosine + NH3  (cytosol)
   Genes: ADA2 or ADA
   Evidence: PMID 15016824

9. HMR_4574, EC 2.4.2.1
   inosine + Pi <=> hypoxanthine + ribose-1-phosphate  (cytosol)
   Genes: PNP
   Evidence: PMID 2301, 37803

10. HMR_4418, EC 2.4.2.8
   IMP + PPi <=> hypoxanthine + PRPP  (cytosol)
   Genes: LOC112064559 or ENSPCTG00005000375 or ENSPCTG00005002390 or LOC112065994 or LOC102992058 or LOC102985101
   Evidence: PMID 16861950

11. HMR_4519, EC 1.17.1.4
   H2O + hypoxanthine + NAD+ => H+ + NADH + xanthine  (cytosol)
   Genes: ENSPCTG00005009600
   Evidence: PMID 2713424, 8248161

12. HMR_4646, EC 1.17.1.4
   H2O + NAD+ + xanthine => H+ + NADH + urate  (cytosol)
   Genes: ENSPCTG00005009600
   Evidence: PMID 11246119, 12632927

13. HMR_6602, EC 1.11.1.7
   H2O2 + urate <=> alloxan + 2 H+ + urea  (cytosol)
   Genes: ENSPCTG00005003571 or PXDN or PRDX6 or LPO or EPX
   Evidence: PMID 10600166

14. HMR_6605
   H2O + urate radical <=> hydroxide + urate  (cytosol)
   Evidence: PMID 8325534

15. HMR_6606
   ascorbate + urate radical <=> monodehydroascorbate + urate  (cytosol)
   Evidence: PMID 8325534

16. HMR 6607
   H2O + urate radical <=> hydroxyl radical + urate  (cytosol)

17. Urate:Oxygen Oxidoreductase, EC 1.7.3.3
   H2O + O2 + urate <=> 5-hydroxyisourate + H2O2  (cytosol)

18. HMR_6610
   5-hydroxyisourate + H2O => allantoin + CO2  (cytosol)
   Evidence: PMID 8248161, 11342423

19. HMR_6609, EC 3.5.2.5
   allantoin + H2O <=> allantoate + H+  (cytosol)
   Evidence: PMID 11342423, 8248161

20. RE2591C, EC 2.5.1.18
   urate => H+ + urate radical  (cytosol)
   Evidence: PMID 8325534

21. HMR_4649, EC 1.17.3.2
   H2O + O2 + xanthine => H2O2 + urate  (cytosol)
   Genes: ENSPCTG00005009600
   Evidence: PMID 16087479, 1643670, 16756494, 18600557, 8343533

22. HMR_4663, EC 2.4.2.1
   Pi + xanthosine <=> ribose-1-phosphate + xanthine  (cytosol)
   Genes: PNP
   Evidence: PMID 2301, 37803

23. HMR_4651, EC 2.4.2.15, 2.4.2.1
   guanosine + Pi <=> guanine + ribose-1-phosphate  (cytosol)
   Genes: PNP
   Evidence: PMID 2301, 37803

24. HMR_4452, EC 2.4.2.8
   GMP + PPi <=> guanine + PRPP  (cytosol)
   Genes: LOC112064559 or ENSPCTG00005000375 or ENSPCTG00005002390 or LOC112065994 or LOC102992058 or LOC102985101
   Evidence: PMID 15178494, 17081813, 7402756

25. HMR_4518, EC 3.5.4.3
   guanine + H2O => NH3 + xanthine  (cytosol)
   Genes: GDA
   Evidence: PMID 10348987, 14342518, 16742482, 4821397, 4822729, 950009

26. HMR_4664, EC 2.4.2.22
   PRPP + xanthine => PPi + xanthosine-5-phosphate  (cytosol)
   Genes: LOC112064559 or ENSPCTG00005000375 or ENSPCTG00005002390 or LOC112065994 or LOC102992058 or LOC102985101

27. HMR_4046, EC 6.3.5.2
   ATP + glutamine + H2O + xanthosine-5-phosphate => AMP + glutamate + GMP + 2 H+ + PPi  (cytosol)
   Genes: GMPS
   Evidence: PMID 3436958, 6260205, 8089153

28. HMR_4020, EC 2.7.4.8
   ADP + GDP <=> ATP + GMP  (cytosol)
   Genes: GUK1
   Evidence: PMID 8663313

29. HMR_4419, EC 1.7.1.7
   GMP + H+ + NADPH => IMP + NADP+ + NH3  (cytosol)
   Genes: ENSPCTG00005021794
   Evidence: PMID 12009299, 12669231

30. HMR_4038, EC 3.5.4.10
   FAICAR <=> H2O + IMP  (cytosol)
   Genes: ATIC
   Evidence: PMID 8567683, 9332377

31. HMR_4040, EC 1.1.1.205
   H2O + IMP + NAD+ => H+ + NADH + xanthosine-5-phosphate  (cytosol)
   Genes: IMPDH1 or IMPDH2
   Evidence: PMID 4371273

32. HMR_4453, EC 6.3.4.1
   ATP + NH3 + xanthosine-5-phosphate => AMP + GMP + H+ + PPi  (cytosol)
   Genes: GMPS
   Evidence: PMID 6260205, 6698284, 7559506, 7706277, 8089153

33. HMR_4449, EC 3.1.3.5
   GMP + H2O => guanosine + Pi  (cytosol)
   Genes: NT5C1A or NT5C3A or NT5M or NT5C or NT5C1B or NT5E or RBAK or NT5C2 or NT5C3B
   Evidence: PMID 10899995

34. HMR_4705, EC 3.1.3.5
   H2O + xanthosine-5-phosphate => Pi + xanthosine  (cytosol)
   Genes: NT5C1A or NT5C3A or NT5M or NT5C or NT5C1B or NT5E or RBAK or NT5C2 or NT5C3B
   Evidence: PMID 11690631, 17405878, 6284244, 7999131

35. HMR_4042, EC 6.3.4.4
   aspartate + GTP + IMP => adenylosuccinate + GDP + 2 H+ + Pi  (cytosol)
   Genes: ADSS2 or ADSS1
   Evidence: PMID 1592113

36. HMR_4412, EC 4.3.2.2
   AMP + fumarate <=> adenylosuccinate  (cytosol)
   Genes: TNRC6B or ADSL
   Evidence: PMID 1872474

37. HMR_4417, EC 3.1.3.5
   H2O + IMP => inosine + Pi  (cytosol)
   Genes: NT5C1A or NT5C3A or NT5M or NT5C or NT5C1B or NT5E or RBAK or NT5C2 or NT5C3B
   Evidence: PMID 11690631, 7999131

38. Insosine Kinase, EC 2.7.1.73
   ATP + inosine => ADP + H+ + IMP  (cytosol)

39. HMR_4603, EC 2.4.2.1, 2.4.2.4
   2-deoxy-D-ribose-1-phosphate + guanine <=> deoxyguanosine + Pi  (cytosol)
   Genes: PNP
   Evidence: PMID 2301, 37803

40. HMR_4600, EC 2.7.1.113
   ATP + deoxyguanosine => ADP + dGMP + H+  (cytosol)
   Genes: DGUOK
   Evidence: PMID 15748706

41. HMR_4602, EC 3.1.3.5
   dGMP + H2O => deoxyguanosine + Pi  (cytosol)
   Genes: NT5C1A or NT5C3A or NT5M or NT5C or NT5C1B or NT5E or RBAK or NT5C2 or NT5C3B
   Evidence: PMID 11690631, 17405878, 6284244, 7999131

42. HMR_5353, EC 2.7.4.8
   ADP + dGDP <=> ATP + dGMP  (cytosol)
   Genes: GUK1
   Evidence: PMID 164875, 211390, 3024975, 4307347, 5552394

43. HMR_4085, EC 2.4.2.7
   AMP + PPi <=> adenine + PRPP  (cytosol)
   Genes: APRT
   Evidence: PMID 6778226, 692402

44. HMR_4695, EC 2.4.2.1, 2.4.2.4
   2-deoxy-D-ribose-1-phosphate + adenine <=> deoxyadenosine + Pi  (cytosol)
   Genes: PNP
   Evidence: PMID 2301, 37803

45. HMR_4694, EC 3.5.4.4
   deoxyadenosine + H2O => deoxyinosine + NH3  (cytosol)
   Genes: ADA2 or ADA
   Evidence: PMID 12381379, 4625871, 9388

46. HMR_4709, EC 2.4.2.1, 2.4.2.4
   2-deoxy-D-ribose-1-phosphate + hypoxanthine <=> deoxyinosine + Pi  (cytosol)
   Genes: PNP
   Evidence: PMID 2301, 37803

47. HMR_9797
   adenine + H2O => hypoxanthine + NH3  (cytosol)

48. HMR_4520, EC 1.17.3.2
   H2O + hypoxanthine + O2 => H2O2 + xanthine  (cytosol)
   Genes: ENSPCTG00005009600
   Evidence: PMID 11993848, 1643670, 3010873, 8343533

49. HMR_4406, EC 2.4.2.14
   glutamine + H2O + PRPP => 5-phosphoribosylamine + glutamate + PPi  (cytosol)
   Genes: PPAT
   Evidence: PMID 447621, 8380692

50. HMR_4799, EC 6.3.4.13
   5-phosphoribosylamine + ATP + glycine => ADP + GAR + H+ + Pi  (cytosol)
   Genes: GART or LOC102994250
   Evidence: PMID 8299947

51. Adenosine Kinase
   adenosine + GTP => AMP + GDP + H+  (cytosol)
   Evidence: PMID 16816105, 17403938

52. Adenosine Kinase
   adenosine + dGTP => AMP + dGDP + H+  (cytosol)
   Evidence: PMID 16816105, 17403938

53. HMR_4573, EC 2.7.1.40
   dGDP + H+ + PEP => dGTP + pyruvate  (cytosol)
   Genes: PKM or PKLR
   Evidence: PMID 1009117, 7154942

54. HMR_4570, EC 2.7.4.6
   ADP + dGTP <=> ATP + dGDP  (cytosol)
   Genes: ENSPCTG00005000048 or ENSPCTG00005001988 or NME7 or NME3 or NME6 or NME5 or LOC102978885 or NME1 or NME4
   Evidence: PMID 11768308, 2546816, 2832402

55. HMR_4081, EC 3.1.3.5
   AMP + H2O => adenosine + Pi  (extracellular)
   Genes: NT5C1A or NT5C3A or NT5M or NT5C or NT5C1B or NT5E or RBAK or NT5C2 or NT5C3B
   Evidence: PMID 1550832

56. HMR_4482, EC 3.5.4.4
   adenosine + H2O => inosine + NH3  (extracellular)
   Genes: ADA2 or ADA
   Evidence: PMID 15016824

57. HMR_4082, EC 3.1.3.5
   AMP + H2O => adenosine + Pi  (mitochondria)
   Genes: NT5C1A or NT5C3A or NT5M or NT5C or NT5C1B or NT5E or RBAK or NT5C2 or NT5C3B
   Evidence: PMID 1550832

58. HMR_4022, EC 4.6.1.1, 4.6.1.2
   GTP => cGMP + PPi  (cytosol)
   Genes: (GUCY1A1 and GUCY1B1) or ADCY1 or ADCY2 or ADCY10 or GUCY1A2 or ADCY5 or ADCY6 or GUCY2C or ADCY7 or GUCY2D or NPR1 or GUCY2F or NPR2 or LOC114485585 or ADCY8 or ADCY3 or ADCY4 or ENSPCTG00005022021
   Evidence: PMID 11952099

59. HMR_4048, EC 3.1.4.17, 3.1.4.35
   cGMP + H2O => GMP + H+  (cytosol)
   Genes: PDE6A or PDE10A or PDE8B or PDE7B or PDE11A or PDE1C or PDE7A or LOC102986245 or ENSPCTG00005006523 or PDE5A or PDE6B or PDE4D or PDE6H or PDE1A or PDE3B or PDE9A or PDE3A or PDE2A or PDE6D or LOC102982019 or IL18BP or PDE4B or PDE4C or PDE6G or PDE6C or PDE8A
   Evidence: PMID 14604994

60. HMR_4080, EC 3.5.4.17, 3.5.4.6
   AMP + H2O => IMP + NH3  (cytosol)
   Genes: AMPD1 or AMPD2
   Evidence: PMID 12482028, 7034783

61. HMR_4086, EC 2.4.2.7
   AMP + PPi <=> adenine + PRPP  (extracellular)
   Genes: APRT
   Evidence: PMID 6778226, 692402

62. HMR_4134, EC 3.6.1.5, 3.6.1.6, 3.6.1.42
   GDP + H2O => GMP + H+ + Pi  (extracellular)
   Genes: ENTPD6 or ENTPD4 or ENTPD2 or ENTPD8 or ENTPD3 or ENTPD5 or ENSPCTG00005022353 or ENTPD1
   Evidence: PMID 8529670

63. HMR_4450, EC 3.1.3.5
   GMP + H2O => guanosine + Pi  (extracellular)
   Genes: NT5C1A or NT5C3A or NT5M or NT5C or NT5C1B or NT5E or RBAK or NT5C2 or NT5C3B
   Evidence: PMID 10899995

64. HMR_4135, EC 2.7.4.8
   ADP + GDP <=> ATP + GMP  (mitochondria)
   Genes: GUK1
   Evidence: PMID 8663313

65. HMR_4451, EC 2.7.1.73
   ADP + GMP + H+ => ATP + guanosine  (mitochondria)

66. HMR_4168, EC 3.6.1.19, 3.6.1.8
   GTP + H2O => GMP + H+ + PPi  (cytosol)
   Genes: LOC102979298
   Evidence: PMID 11278832, 4310599

67. HMR_4171, EC 2.7.1.40
   GDP + H+ + PEP => GTP + pyruvate  (cytosol)
   Genes: PKM or PKLR
   Evidence: PMID 1009117, 7154942

68. HMR_4290, EC 3.6.1.5
   H2O + ITP => H+ + IDP + Pi  (extracellular)
   Genes: ENTPD8 or ENTPD3 or ENTPD1
   Evidence: PMID 15652174, 16752921, 17095758

69. HMR_4486, EC 2.7.1.1
   glucose + ITP => glucose-6-phosphate + H+ + IDP  (cytosol)
   Genes: HK3 or LOC102983587 or LOC114484525 or LOC102983383 or LOC102983293
   Evidence: PMID 16906315, 7061426, 7150652, 8717435

70. HMR_4291, EC 2.7.4.6
   ADP + ITP <=> ATP + IDP  (cytosol)
   Genes: ENSPCTG00005000048 or ENSPCTG00005001988 or NME7 or NME3 or NME6 or NME5 or LOC102978885 or NME1 or NME4
   Evidence: PMID 11768308

71. HMR_4488, EC 2.7.1.1
   fructose + ITP => fructose-6-phosphate + H+ + IDP  (cytosol)
   Genes: HK3 or LOC102983587 or LOC114484525 or LOC102983383 or LOC102983293
   Evidence: PMID 16906315, 7061426, 7150652, 8717435

72. HMR_4492, EC 2.7.1.1
   ITP + mannose => H+ + IDP + mannose-6-phosphate  (cytosol)
   Genes: HK3 or LOC102983587 or LOC114484525 or LOC102983383 or LOC102983293
   Evidence: PMID 16906315, 7061426, 7150652, 8717435

73. HMR_4495, EC 2.7.1.1
   glucosamine + ITP => glucosamine-6-phosphate + H+ + IDP  (cytosol)
   Genes: HK3 or LOC102983587 or LOC114484525 or LOC102983383 or LOC102983293
   Evidence: PMID 16906315, 7061426, 7150652, 8717435

74. HMR_4611, EC 1.17.4.1
   ATP + thioredoxin => dATP + H2O + oxidized thioredoxin  (cytosol)
   Genes: ((ENSPCTG00005000450 or RRM2 or ENSPCTG00005022496) and RRM2B and RRM1 and TXN2) or ((ENSPCTG00005000450 or RRM2 or ENSPCTG00005022496) and (TXN or LOC102984303) and RRM2B and RRM1)
   Evidence: PMID 6121703, 8074691

75. HMR_4487, EC 2.7.1.1
   dATP + glucose => dADP + glucose-6-phosphate + H+  (cytosol)
   Genes: HK3 or LOC102983587 or LOC114484525 or LOC102983383 or LOC102983293
   Evidence: PMID 16906315, 7061426, 7150652, 8717435

76. HMR_4421, EC 2.7.1.40
   dADP + H+ + PEP => dATP + pyruvate  (cytosol)
   Genes: PKM or PKLR
   Evidence: PMID 1009117, 7154942

77. HMR_4489, EC 2.7.1.1
   dATP + fructose => dADP + fructose-6-phosphate + H+  (cytosol)
   Genes: HK3 or LOC102983587 or LOC114484525 or LOC102983383 or LOC102983293
   Evidence: PMID 16906315, 7061426, 7150652, 8717435

78. HMR_4480, EC 2.7.4.11, 2.7.4.3
   ADP + dADP <=> ATP + dAMP  (cytosol)
   Genes: AK2 or AK6 or LOC102990948 or AK3 or AK1 or ENSPCTG00005011109 or ACADVL or ACOX3 or AK5 or ACAD8 or ACADM or AK7 or ACAD9 or AK4
   Evidence: PMID 11768308

79. HMR_4632, EC 3.1.3.5
   dAMP + H2O => deoxyadenosine + Pi  (cytosol)
   Genes: NT5C1A or NT5C3A or NT5M or NT5C or NT5C1B or NT5E or RBAK or NT5C2 or NT5C3B
   Evidence: PMID 11690631, 17405878, 6284244, 7999131

80. HMR_4044, EC 2.7.4.6
   ADP + dATP <=> ATP + dADP  (cytosol)
   Genes: ENSPCTG00005000048 or ENSPCTG00005001988 or NME7 or NME3 or NME6 or NME5 or LOC102978885 or NME1 or NME4
   Evidence: PMID 11768308

81. HMR_4493, EC 2.7.1.1
   dATP + mannose => dADP + H+ + mannose-6-phosphate  (cytosol)
   Genes: HK3 or LOC102983587 or LOC114484525 or LOC102983383 or LOC102983293
   Evidence: PMID 16906315, 7061426, 7150652, 8717435

82. HMR_4496, EC 2.7.1.1
   dATP + glucosamine => dADP + glucosamine-6-phosphate + H+  (cytosol)
   Genes: HK3 or LOC102983587 or LOC114484525 or LOC102983383 or LOC102983293
   Evidence: PMID 16906315, 7061426, 7150652, 8717435

83. HMR_4612, EC 1.17.4.1
   ADP + thioredoxin => dADP + H2O + oxidized thioredoxin  (cytosol)
   Genes: ((ENSPCTG00005000450 or RRM2 or ENSPCTG00005022496) and RRM2B and RRM1 and TXN2) or ((ENSPCTG00005000450 or RRM2 or ENSPCTG00005022496) and (TXN or LOC102984303) and RRM2B and RRM1)
   Evidence: PMID 6121703, 8074691

84. HMR_4614, EC 1.17.4.1
   GTP + thioredoxin => dGTP + H2O + oxidized thioredoxin  (cytosol)
   Genes: ((ENSPCTG00005000450 or RRM2 or ENSPCTG00005022496) and RRM2B and RRM1 and TXN2) or ((ENSPCTG00005000450 or RRM2 or ENSPCTG00005022496) and (TXN or LOC102984303) and RRM2B and RRM1)
   Evidence: PMID 6121703, 8074691

85. HMR_4615, EC 1.17.4.1
   GDP + thioredoxin => dGDP + H2O + oxidized thioredoxin  (cytosol)
   Genes: ((ENSPCTG00005000450 or RRM2 or ENSPCTG00005022496) and RRM2B and RRM1 and TXN2) or ((ENSPCTG00005000450 or RRM2 or ENSPCTG00005022496) and (TXN or LOC102984303) and RRM2B and RRM1)
   Evidence: PMID 6121703, 8074691

86. HMR_4617, EC 1.17.4.1
   CTP + thioredoxin => dCTP + H2O + oxidized thioredoxin  (cytosol)
   Genes: ((ENSPCTG00005000450 or RRM2 or ENSPCTG00005022496) and RRM2B and RRM1 and TXN2) or ((ENSPCTG00005000450 or RRM2 or ENSPCTG00005022496) and (TXN or LOC102984303) and RRM2B and RRM1)
   Evidence: PMID 6121703, 8074691

87. HMR_4618, EC 1.17.4.1
   thioredoxin + UTP => dUTP + H2O + oxidized thioredoxin  (cytosol)
   Genes: ((ENSPCTG00005000450 or RRM2 or ENSPCTG00005022496) and RRM2B and RRM1 and TXN2) or ((ENSPCTG00005000450 or RRM2 or ENSPCTG00005022496) and (TXN or LOC102984303) and RRM2B and RRM1)
   Evidence: PMID 6121703, 8074691

88. HMR_4619, EC 1.17.4.1
   CDP + thioredoxin => dCDP + H2O + oxidized thioredoxin  (cytosol)
   Genes: ((ENSPCTG00005000450 or RRM2 or ENSPCTG00005022496) and RRM2B and RRM1 and TXN2) or ((ENSPCTG00005000450 or RRM2 or ENSPCTG00005022496) and (TXN or LOC102984303) and RRM2B and RRM1)
   Evidence: PMID 6121703, 8074691

89. HMR_4621, EC 1.17.4.1
   thioredoxin + UDP => dUDP + H2O + oxidized thioredoxin  (cytosol)
   Genes: ((ENSPCTG00005000450 or RRM2 or ENSPCTG00005022496) and RRM2B and RRM1 and TXN2) or ((ENSPCTG00005000450 or RRM2 or ENSPCTG00005022496) and (TXN or LOC102984303) and RRM2B and RRM1)
   Evidence: PMID 6121703, 8074691

90. HMR_4804, EC 4.1.1.21
   5-phosphoribosyl-4-carboxy-5-aminoimidazole + H+ <=> AIR + CO2  (cytosol)
   Genes: ENSPCTG00005003583 or PAICS
   Evidence: PMID 4772278

91. HMR_4808, EC 6.3.5.3
   ATP + glutamine + H2O + N-formyl-GAR => 5-phosphoribosylformylglycinamidine + ADP + glutamate + H+ + Pi  (cytosol)
   Genes: PFAS
   Evidence: PMID 6722784

92. HMR_4802, EC 6.3.3.1
   5-phosphoribosylformylglycinamidine + ATP => ADP + AIR + 2 H+ + Pi  (cytosol)
   Genes: GART or LOC102994250
   Evidence: PMID 4084560

93. HMR_4810, EC 6.3.2.6
   5-phosphoribosyl-4-carboxy-5-aminoimidazole + aspartate + ATP => ADP + H+ + Pi + SAICAR  (cytosol)
   Genes: ENSPCTG00005003583 or PAICS
   Evidence: PMID 17224163

94. HMR_4812, EC 4.3.2.2
   AICAR + fumarate <=> SAICAR  (cytosol)
   Genes: TNRC6B or ADSL
   Evidence: PMID 1872474

95. HMR_4814, EC 2.1.2.3
   10-formyl-THF + AICAR <=> FAICAR + THF  (cytosol)
   Genes: ATIC
   Evidence: PMID 11381136

96. HMR_5301, EC 2.7.1.48
   GTP + uridine => GDP + H+ + UMP  (cytosol)
   Genes: UCK2 or UCK1 or UCKL1

97. HMR_6603, EC 1.11.1.7
   H2O2 + urate <=> alloxan + 2 H+ + urea  (extracellular)
   Genes: ENSPCTG00005003571 or PXDN or PRDX6 or LPO or EPX
   Evidence: PMID 10600166

98. HMR_7144, EC 3.6.1.13, 3.6.1.53
   ADP-ribose + H2O => AMP + 2 H+ + ribose-5-phosphate  (cytosol)
   Genes: NUDT9 or NUDT5 or ADPRM or ENSPCTG00005017771 or ENSPCTG00005020125

99. HMR_8755, EC 1.17.3.2
   H2O + hypoxanthine + O2 => H2O2 + xanthine  (peroxisome)
   Genes: ENSPCTG00005009600

100. HMR_4648, EC 1.17.1.4
   H2O + NAD+ + xanthine => H+ + NADH + urate  (peroxisome)
   Genes: ENSPCTG00005009600
   Evidence: PMID 11246119, 12632927

101. HMR_4650, EC 1.17.3.2
   H2O + O2 + xanthine => H2O2 + urate  (peroxisome)
   Genes: ENSPCTG00005009600
   Evidence: PMID 16087479, 1643670, 16756494, 18600557, 8343533

102. HMR_4016, EC 2.7.4.6
   ADP + GTP <=> ATP + GDP  (cytosol)
   Genes: ENSPCTG00005000048 or ENSPCTG00005001988 or NME7 or NME3 or NME6 or NME5 or LOC102978885 or NME1 or NME4
   Evidence: PMID 11768308

103. HMR_4018, EC 2.7.4.6
   ADP + GTP <=> ATP + GDP  (mitochondria)
   Genes: ENSPCTG00005000048 or ENSPCTG00005001988 or NME7 or NME3 or NME6 or NME5 or LOC102978885 or NME1 or NME4
   Evidence: PMID 11768308

104. HMR_4420, EC 2.7.4.6
   ADP + dATP => ATP + dADP  (mitochondria)
   Genes: ENSPCTG00005000048 or ENSPCTG00005001988 or NME7 or NME3 or NME6 or NME5 or LOC102978885 or NME1 or NME4
   Evidence: PMID 11768308

105. HMR_4572, EC 2.7.4.6
   ADP + dGTP => ATP + dGDP  (mitochondria)
   Genes: ENSPCTG00005000048 or ENSPCTG00005001988 or NME7 or NME3 or NME6 or NME5 or LOC102978885 or NME1 or NME4
   Evidence: PMID 11768308, 2546816, 2832402

106. 3'-Nucleotidase (AMP), Lysosomal, EC 3.1.3.2
   H2O + 3-Adenosine Monophosphate => adenosine + Pi  (lysosome)
   Genes: ACP6 or ACP5 or ACP2

107. Peroxidase, EC 1.11.1.7
   H2O2 + urate <=> 2 H+ + urea + alloxan  (nucleus)
   Genes: MPO
   Evidence: PMID 10600166

Genes: ENTPD6, ENTPD4, ENTPD2, ENTPD8, ENTPD3, ENTPD5, ENSPCTG00005022353, ENTPD1, GUCY1A1, GUCY1B1, ADCY1, ADCY2, ADCY10, GUCY1A2, ADCY5, ADCY6, GUCY2C, ADCY7, GUCY2D, NPR1, GUCY2F, NPR2, LOC114485585, ADCY8, ADCY3, ADCY4, ENSPCTG00005022021, AK2, AK6, LOC102990948, AK3, AK1, ENSPCTG00005011109, AK5, AK7, AK4, NT5C1A, NT5C3A, NT5M, NT5C, NT5C1B, NT5E, RBAK, NT5C2, NT5C3B, DCK, ADK, PDE6A, PDE10A, PDE8B, PDE7B, PDE11A, PDE1C, PDE7A, LOC102986245, ENSPCTG00005006523, PDE5A, PDE6B, PDE4D, PDE6H, PDE1A, PDE3B, PDE9A, PDE3A, PDE2A, PDE6D, LOC102982019, IL18BP, PDE4B, PDE4C, PDE6G, PDE6C, PDE8A, GUK1, ATIC, IMPDH1, IMPDH2, ADSS2, ADSS1, GMPS, AMPD1, AMPD2, APRT, LOC102979298, PKM, PKLR, PPAT, TNRC6B, ADSL, LOC112064559, ENSPCTG00005000375, ENSPCTG00005002390, LOC112065994, LOC102992058, LOC102985101, ENSPCTG00005021794, ACADVL, ACOX3, ACAD8, ACADM, ACAD9, ADA2, ADA, HK3, LOC102983587, LOC114484525, LOC102983383, LOC102983293, GDA, ENSPCTG00005009600, PNP, DGUOK, ENSPCTG00005000450, RRM2, ENSPCTG00005022496, RRM2B, RRM1, TXN2, TXN, LOC102984303, GART, LOC102994250, ENSPCTG00005003583, PAICS, PFAS, UCK2, UCK1, UCKL1, ENSPCTG00005003571, PXDN, PRDX6, LPO, EPX, NUDT9, NUDT5, ADPRM, ENSPCTG00005017771, ENSPCTG00005020125, ENSPCTG00005000048, ENSPCTG00005001988, NME7, NME3, NME6, NME5, LOC102978885, NME1, NME4, ACP6, ACP5, ACP2, MPO

Subsystem: Purine metabolism